Oxidative phosphorylation - Melaminivora jejuensis
KEGG pathway mje00190
Organism: Melaminivora jejuensis (Prokaryotes > Bacteria > Betaproteobacteria > Melaminivora)
Projected from a reference pathway through KEGG orthologs, so not all of it need apply to this organism.
Class: Metabolism > Energy metabolism

Reactions
Succinate + Quinone => Fumarate + Hydroquinone. Quinone + Succinate <=> Hydroquinone + Fumarate (R02164, EC 1.3.5.1). Catalysed by succinate dehydrogenase flavoprotein subunit: sdhA (LVC68_06265); succinate dehydrogenase iron-sulfur subunit: LVC68_06260; succinate dehydrogenase cytochrome b subunit: sdhC (LVC68_06275); succinate dehydrogenase membrane anchor subunit: sdhD (LVC68_06270).
Ubiquinone + NADH + H+ => Ubiquinol + NAD+. Ubiquinone + NADH + H+ + 4 H+ <=> Ubiquinol + NAD+ + 4 H+ (R11945, EC 7.1.1.2). Catalysed by NADH-quinone oxidoreductase subunit A: LVC68_04485; NADH-quinone oxidoreductase subunit B: LVC68_04490; NADH-quinone oxidoreductase subunit C: LVC68_04495; NADH-quinone oxidoreductase subunit D: LVC68_04500; NADH-quinone oxidoreductase subunit E: LVC68_04505; NADH-quinone oxidoreductase subunit F: nuoF (LVC68_04510); NADH-quinone oxidoreductase subunit G: nuoG (LVC68_04515); NADH-quinone oxidoreductase subunit H: nuoH (LVC68_04520); NADH-quinone oxidoreductase subunit I: nuoI (LVC68_04525); NADH-quinone oxidoreductase subunit J: LVC68_04530; NADH-quinone oxidoreductase subunit K: nuoK (LVC68_04535); NADH-quinone oxidoreductase subunit L: nuoL (LVC68_04540); NADH-quinone oxidoreductase subunit M: LVC68_04545; NADH-quinone oxidoreductase subunit N: nuoN (LVC68_04550).

Other genes on the map
petA (LVC68_13255): ubiquinol-cytochrome c reductase iron-sulfur subunit [K00411; EC 7.1.1.8]
LVC68_13250: cytochrome bc complex cytochrome b subunit [K00412]
LVC68_13245: cytochrome c1 [K00413]
cyoE (LVC68_03545): heme o synthase [K02257; EC 2.5.1.141]
cyoE (LVC68_05505): heme o synthase [K02257; EC 2.5.1.141]
cyoD (LVC68_09805): cytochrome o ubiquinol oxidase subunit IV [K02300]
LVC68_03520: cytochrome c oxidase subunit 3 [K02276; EC 7.1.1.9]
ctaD (LVC68_03500): cytochrome c oxidase subunit I [K02274; EC 7.1.1.9]
LVC68_05510: cbb3-type cytochrome c oxidase subunit I [K02274; EC 7.1.1.9]
LVC68_05485: cbb3-type cytochrome c oxidase subunit I [K02274; EC 7.1.1.9]
coxB (LVC68_03495): cytochrome c oxidase subunit II [K02275; EC 7.1.1.9]
LVC68_05515: cytochrome C oxidase subunit II [K02275; EC 7.1.1.9]
LVC68_03510: cytochrome c oxidase assembly protein [K02258]
LVC68_03540: COX15/CtaA family protein [K02259; EC 1.17.99.9]
LVC68_05705: cbb3-type cytochrome c oxidase subunit I [K00404; EC 7.1.1.9]
ccoN (LVC68_06070): cytochrome-c oxidase, cbb3-type subunit I [K00404; EC 7.1.1.9]
LVC68_05700: cbb3-type cytochrome c oxidase subunit II [K00405]
ccoO (LVC68_06075): cytochrome-c oxidase, cbb3-type subunit II [K00405]
LVC68_06080: cbb3-type cytochrome c oxidase subunit 3 [K00407]
ccoP (LVC68_06085): cytochrome-c oxidase, cbb3-type subunit III [K00406]
cyoC (LVC68_09800): cytochrome o ubiquinol oxidase subunit III [K02299]
cyoB (LVC68_09795): cytochrome o ubiquinol oxidase subunit I [K02298; EC 7.1.1.3]
cyoA (LVC68_09790): ubiquinol oxidase subunit II [K02297; EC 7.1.1.3]
LVC68_02650: c-type cytochrome [K08738]
LVC68_12920: c-type cytochrome [K08738]
atpA (LVC68_01395): F0F1 ATP synthase subunit alpha [K02111; EC 7.1.2.2, 7.2.2.1]
atpD (LVC68_01405): F0F1 ATP synthase subunit beta [K02112; EC 7.1.2.2, 7.2.2.1]
atpG (LVC68_01400): F0F1 ATP synthase subunit gamma [K02115]
LVC68_01390: F0F1 ATP synthase subunit delta [K02113]
LVC68_01410: F0F1 ATP synthase subunit epsilon [K02114]
atpB (LVC68_01375): F0F1 ATP synthase subunit A [K02108]
LVC68_01385: F0F1 ATP synthase subunit B [K02109]
atpE (LVC68_01380): F0F1 ATP synthase subunit C [K02110]
ppa (LVC68_07070): inorganic diphosphatase [K01507; EC 3.6.1.1]
ppk1 (LVC68_12140): polyphosphate kinase 1 [K00937; EC 2.7.4.1]

Modules complete in this genome
Cytochrome c oxidase, cbb3-type (M00156)
NADH:quinone oxidoreductase, prokaryotes (M00144)
Succinate dehydrogenase, prokaryotes (M00149)
Cytochrome bc1 complex respiratory unit (M00151)
Cytochrome c oxidase, prokaryotes (M00155)
Cytochrome o ubiquinol oxidase (M00417)
F-type ATPase, prokaryotes and chloroplasts (M00157)
